Organism: Pseudorhodobacter turbinis S12M18, genome GCF_005234135.1 (Alphaproteobacteria); 11 of 11 orthologous groups of one pathway present.

- MurA, UDP-N-acetylglucosamine enolpyruvyl transferase (COG0766; EC 2.5.1.7): EOK75_RS15890 (WP_137195043.1, 422 aa)
  phosphoenolpyruvate + UDP-N-acetyl-alpha-D-glucosamine = UDP-N-acetyl-3-O-(1-carboxyvinyl)-alpha-D-glucosamine + phosphate
- MurB, UDP-N-acetylmuramate dehydrogenase (COG0812; 1.3.1.98): EOK75_RS04510 (WP_137194285.1, 308 aa)
  UDP-N-acetyl-alpha-D-muramate + NADP(+) = UDP-N-acetyl-3-O-(1-carboxyvinyl)-alpha-D-glucosamine + NADPH + H(+)
- MurC, UDP-N-acetylmuramate-alanine ligase (COG0773; EC 6.3.2.8): EOK75_RS04520 (WP_137192787.1, 474 aa)
  UDP-N-acetyl-alpha-D-muramate + L-alanine + ATP = UDP-N-acetyl-alpha-D-muramoyl-L-alanine + ADP + phosphate + H(+)
- MurD, UDP-N-acetylmuramoylalanine-D-glutamate ligase (COG0771; EC 6.3.2.9): EOK75_RS04535 (WP_137192791.1, 467 aa)
  UDP-N-acetyl-alpha-D-muramoyl-L-alanine + D-glutamate + ATP = UDP-N-acetyl-alpha-D-muramoyl-L-alanyl-D-glutamate + ADP + phosphate + H(+)
- MurE, UDP-N-acetylmuramyl tripeptide synthase (COG0769; EC 6.3.2.13): EOK75_RS04550 (WP_137192796.1, 490 aa)
  UDP-N-acetyl-alpha-D-muramoyl-L-alanyl-D-glutamate + meso-2,6-diaminopimelate + ATP = UDP-N-acetyl-alpha-D-muramoyl-L-alanyl-gamma-D-glutamyl-meso-2,6-diaminopimelate + ADP + phosphate + H(+)
- MurF, UDP-N-acetylmuramyl pentapeptide synthase (COG0770; EC 6.3.2.10): EOK75_RS04545 (WP_137192795.1, 480 aa)
  UDP-N-acetyl-alpha-D-muramoyl-L-alanyl-gamma-D-glutamyl-L-lysine + D-alanyl-D-alanine + ATP = UDP-N-acetyl-alpha-D-muramoyl-L-alanyl-gamma-D-glutamyl-L-lysyl-D-alanyl-D-alanine + ADP + phosphate + H(+)
- Rfe, UDP-N-acetylmuramyl pentapeptide phosphotransferase/UDP-N-acetylglucosamine-1-phosphate transferase (COG0472; EC 2.7.8.13): EOK75_RS04540 (WP_137192793.1, 360 aa)
  UDP-N-acetyl-alpha-D-muramoyl-L-alanyl-gamma-D-glutamyl-L-lysyl-D-alanyl-D-alanine + di-trans,octa-cis-undecaprenyl phosphate = Mur2Ac(oyl-L-Ala-gamma-D-Glu-L-Lys-D-Ala-D-Ala)-di-trans,octa-cis-undecaprenyl diphosphate + UMP
- MurG, UDP-N-acetylglucosamine:LPS N-acetylglucosamine transferase (COG0707; EC 2.4.1.227): EOK75_RS04525 (WP_137192788.1, 364 aa)
  Mur2Ac(oyl-L-Ala-gamma-D-Glu-L-Lys-D-Ala-D-Ala)-di-trans,octa-cis-undecaprenyl diphosphate + UDP-N-acetyl-alpha-D-glucosamine = beta-D-GlcNAc-(1->4)-Mur2Ac(oyl-L-Ala-gamma-D-Glu-L-Lys-D-Ala-D-Ala)-di-trans,octa-cis-undecaprenyl diphosphate + UDP + H(+)
- MurI, Glutamate racemase (COG0796; EC 5.1.1.3): EOK75_RS13490 (WP_137194607.1, 270 aa)
  L-glutamate = D-glutamate
- DdlA, D-alanine-D-alanine ligase (COG1181; EC 6.3.2.4): EOK75_RS04505 (WP_240794022.1, 292 aa)
  2 D-alanine + ATP = D-alanyl-D-alanine + ADP + phosphate + H(+)
- Alr, Alanine racemase (COG0787; EC 5.1.1.1): EOK75_RS13770 (WP_137194666.1, 351 aa)
  L-alanine = D-alanine

Pathway or system: Mureine biosynthesis.
